One subsystem of Gut microbiome atlas model msp_1296c, a genome-scale metabolic model of unclassified Ruminococcaceae (metagenomic species pangenome msp_1296c): 6 reactions.
The model file names no subsystems; reactions are grouped by the subsystem or pathway that their identifiers have in BiGG, VMH, KEGG or MetaCyc, so a group may be only a fragment of its pathway.

1. Acetyl-CoA:acetyl-CoA C-acetyltransferase, EC 2.3.1.16, 2.3.1.9
   CoA + Acetoacetyl-CoA -> 2 Acetyl-CoA  (cytosol)

2. (S)-3-Hydroxybutanoyl-CoA hydro-lyase, EC 4.2.1.17
   (S)-3-Hydroxybutyryl-CoA <-> H2O + Crotonyl-CoA  (cytosol)

3. Butanoyl-CoA:oxygen 2-oxidoreductase, EC 1.3.3.6, 1.3.99.2, 1.3.99.3, 1.3.99.-
   Crotonyl-CoA + FADH2 -> FAD + Butyryl-CoA  (cytosol)

4. Hexanoyl-CoA:(acceptor) 2,3-oxidoreductase, EC 1.3.3.6, 1.3.99.2, 1.3.99.3, 1.3.99.13, 1.3.99.-
   FADH2 + (2E)-Hexenoyl-CoA -> FAD + Hexanoyl-CoA  (cytosol)

5. primary_alcohol:NAD+ oxidoreductase, EC 1.1.1.1, 1.1.1.71
   NADH + H+ + RCHO -> NAD + 1-Alcohol  (cytosol)

6. Rubredoxin:NAD+ oxidoreductase, EC 1.18.1.1, 1.18.1.4
   NAD + Reduced rubredoxin <-> NADH + H+ + Oxidized rubredoxin  (cytosol)

Subsystem: Fatty Acid Degradation